L-homocysteine biosynthesis in Streptomyces xiamenensis

Class: Amino-acid biosynthesis. Proteins placed by automatic annotation (unreviewed entries).

Sub-pathway: L-homocysteine from S-adenosyl-L-homocysteine
Step 1 of 1: adenosylhomocysteinase (EC 3.13.2.1). Genes: ahcY (SXIM_18110, A0A0F7FSD8)
  S-adenosyl-L-homocysteine + H2O = L-homocysteine + adenosine [RHEA:21708]
